Organism: Punica granatum
Source: MapMan bin assignment (PLAZA 5.0)

Genes assigned to this bin (1):
- PGR042G1882

MapMan bin: Photosynthesis > photophosphorylation > photosystem II > LHC-II complex > component LHCb6
Identifier: 1.1.1.1.4
Parent bin: Photosynthesis > photophosphorylation > photosystem II > LHC-II complex
